CDP-diacylglycerol biosynthesis in Mycolicibacterium sarraceniae

Class: Phospholipid metabolism. Proteins placed by automatic annotation (unreviewed entries).

Sub-pathway: CDP-diacylglycerol from sn-glycerol 3-phosphate
Step 3 of 3: phosphatidate cytidylyltransferase (EC 2.7.7.41). Genes: cdsA (MSAR_31800, A0A7I7SSS2)
  a 1,2-diacyl-sn-glycero-3-phosphate + CTP + H(+) = a CDP-1,2-diacyl-sn-glycerol + diphosphate [RHEA:16229]
